Hexose metabolism in Aedes aegypti

Class: Carbohydrate metabolism. Proteins placed by automatic annotation (unreviewed entries).

Member: aldose 1-epimerase (EC 5.1.3.3). Genes: 5573533 (A0A1S4FQS0)
  alpha-D-glucose = beta-D-glucose [RHEA:10264]
  alpha-D-galactose = beta-D-galactose [RHEA:28675]
Member: hexokinase (EC 2.7.1.1); glucokinase (EC 2.7.1.2). Genes: 5571932 (J9HT37), HK (Q5IKD9)
  D-glucose + ATP = D-glucose 6-phosphate + ADP + H(+) [RHEA:17825]
  a D-hexose + ATP = a D-hexose 6-phosphate + ADP + H(+) [RHEA:22740]
  D-fructose + ATP = D-fructose 6-phosphate + ADP + H(+) [RHEA:16125]
  D-mannose + ATP = D-mannose 6-phosphate + ADP + H(+) [RHEA:11028]
